Fatty acid beta-oxidation in Rhodobacter viridis

Class: Lipid metabolism. Proteins placed by automatic annotation (unreviewed entries).

Member: 3-hydroxyacyl-CoA dehydrogenase (EC 1.1.1.35). Genes: C8J30_103297 (A0A318U0I4)
  a (3S)-3-hydroxyacyl-CoA + NAD(+) = a 3-oxoacyl-CoA + NADH + H(+) [RHEA:22432]
Other members. Genes: C8J30_11557 (A0A318TSI6)
